# Ribosome - Kwoniella pini
KEGG pathway kpin03010
Organism: Kwoniella pini (Eukaryotes > Fungi > Basidiomycetes > Tremellomycetes)
Projected from a reference pathway through KEGG orthologs, so not all of it need apply to this organism.
Class: Genetic Information Processing > Translation

[Genes]
* I206_101166 (30168529): (RefSeq) 5S ribosomal RNA [K01981]
* I206_100710 (30168986): (RefSeq) 5S ribosomal RNA [K01981]
* I206_103505 (30169860): (RefSeq) 5S ribosomal RNA [K01981]
* I206_102775 (30171499): (RefSeq) 5S ribosomal RNA [K01981]
* I206_105420 (30172043): (RefSeq) 5S ribosomal RNA [K01981]
* I206_105416 (30172047): (RefSeq) 5S ribosomal RNA [K01981]
* I206_105365 (30172095): (RefSeq) 5S ribosomal RNA [K01981]
* I206_104136 (30172657): (RefSeq) 5S ribosomal RNA [K01981]
* I206_104128 (30172665): (RefSeq) 5S ribosomal RNA [K01981]
* I206_104106 (30172687): (RefSeq) 5S ribosomal RNA [K01981]
* I206_106968 (30173859): (RefSeq) 5S ribosomal RNA [K01981]
* I206_107468 (30174166): (RefSeq) 5S ribosomal RNA [K01981]
* I206_101801 (30174595): (RefSeq) 5S ribosomal RNA [K01981]
* I206_101720 (30174682): (RefSeq) 5S ribosomal RNA [K01981]
* I206_101702 (30174698): (RefSeq) 5S ribosomal RNA [K01981]
* I206_101571 (30174828): (RefSeq) 5S ribosomal RNA [K01981]
* I206_102046 (30175230): (RefSeq) 5S ribosomal RNA [K01981]
* I206_106592 (30175886): (RefSeq) 5S ribosomal RNA [K01981]
* I206_102239 (30175977): (RefSeq) 5S ribosomal RNA [K01981]
* I206_100050 (30176234): (RefSeq) 5S ribosomal RNA [K01981]
* I206_105785 (30172974): (RefSeq) 40S ribosomal protein uS2 [K02998]
* I206_101417 (30174982): (RefSeq) 40S ribosomal protein uS5 [K02981]
* I206_104353 (30172438): (RefSeq) 40S ribosomal protein uS3 [K02985]
* I206_103150 (30170214): (RefSeq) 40S ribosomal protein eS1 [K02984]
* I206_106593 (30175885): (RefSeq) 40S ribosomal protein eS4 [K02987]
* I206_100903 (30168792): (RefSeq) 40S ribosomal protein uS7 [K02989]
* I206_104747 (30170654): (RefSeq) 40S ribosomal protein eS6 [K02991]
* I206_106096 (30173288): (RefSeq) 40S ribosomal protein eS7 [K02993]
* I206_106184 (30173378): (RefSeq) 40S ribosomal protein eS8 [K02995]
* I206_107555 (30174256): (RefSeq) 40S ribosomal protein uS4 [K02997]
* I206_106912 (30173912): (RefSeq) 40S ribosomal protein eS10 [K02947]
* I206_106497 (30175671): (RefSeq) 40S ribosomal protein S11 [K02949]
* I206_100884 (30168811): (RefSeq) 40S ribosomal protein eS12 [K02951]
* I206_104748 (30170655): (RefSeq) 40S ribosomal protein uS15 [K02953]
* I206_106961 (30173866): (RefSeq) 40S ribosomal protein uS11 [K02955]
* I206_107229 (30173595): (RefSeq) 40S ribosomal protein uS19 [K02958]
* I206_100960 (30168735): (RefSeq) 40S ribosomal protein uS8 [K02957]
* I206_103331 (30170032): (RefSeq) 40S ribosomal uS9 domain-containing protein [K02960]
* I206_104722 (30170629): (RefSeq) 40S ribosomal protein S17-A [K02962]
* I206_102141 (30175135): (RefSeq) 40S ribosomal protein uS13 [K02964]
* I206_102328 (30176067): (RefSeq) 40S ribosomal protein eS19 [K02966]
* I206_102651 (30171373): (RefSeq) 40S ribosomal protein uS10 [K02969]
* I206_104889 (30170798): (RefSeq) uncharacterized protein [K02971]
* I206_106195 (30173389): (RefSeq) 40S ribosomal protein uS12 [K02973]
* I206_104982 (30170890): (RefSeq) uncharacterized protein [K02974]
* I206_107513 (30174210): (RefSeq) 40S ribosomal protein eS25 [K02975]
* I206_101802 (30174594): (RefSeq) 40S ribosomal protein eS26 [K02976]
* I206_107650 (30174354): (RefSeq) 40S ribosomal protein S27 [K02978]
* I206_104682 (30170589): (RefSeq) ubiquitin-40S ribosomal protein S27a [K02977]
* I206_104579 (96955748): (RefSeq) 40S ribosomal protein S28 [K02979]
* I206_106318 (30175489): (RefSeq) 40S ribosomal protein eS30 [K02983]
* I206_102825 (30171548): (RefSeq) 40S ribosomal protein RACK1 [K14753]
* I206_104958 (30170866): (RefSeq) mitochondrial 37S ribosomal protein uS2m [K02967]
* I206_103142 (30170223): (RefSeq) mitochondrial 37S ribosomal protein uS4m [K02986]
* I206_106800 (30174021): (RefSeq) mitochondrial 37S ribosomal protein uS5m [K02988]
* I206_105578 (30171888): (RefSeq) mitochondrial 37S ribosomal protein bS6m [K02990]
* I206_102633 (30171355): (RefSeq) uncharacterized protein [K02992]
* I206_102866 (30171585): (RefSeq) uncharacterized protein [K02994]
* I206_105394 (30172068): (RefSeq) mitochondrial 37S ribosomal protein uS9m [K02996]
* I206_106122 (30173315): (RefSeq) mitochondrial 37S ribosomal protein uS10m [K02946]
* I206_105984 (30173176): (RefSeq) uncharacterized protein [K02948]
* I206_101408 (30174991): (RefSeq) mitochondrial 37S ribosomal protein uS12m [K02950]
* I206_104120 (30172673): (RefSeq) mitochondrial 37S ribosomal uS13m domain-containing protein [K02952]
* I206_103366 (30169998): (RefSeq) uncharacterized protein [K02954]
* I206_106548 (30175930): (RefSeq) mitochondrial 37S ribosomal protein uS15m [K02956]
* I206_100562 (30169132): (RefSeq) mitochondrial 37S ribosomal protein bS16m [K02959]
* I206_100383 (30169310): (RefSeq) mitochondrial 37S ribosomal protein uS17m [K02961]
* I206_103854 (30176176): (RefSeq) mitochondrial 37S ribosomal protein bS18m [K02963]
* I206_100827 (30168869): (RefSeq) mitochondrial 37S ribosomal protein uS19m [K02965]
* I206_104743 (30170650): (RefSeq) mitochondrial 37S ribosomal protein mS23 [K17402]
* I206_101206 (30168486): (RefSeq) mitochondrial 37S ribosomal protein mS29 [K17408]
* I206_107605 (30174307): (RefSeq) mitochondrial 37S ribosomal mS33 domain-containing protein [K17411]
* I206_106620 (30175858): (RefSeq) mitochondrial 37S ribosomal protein mS35 [K17413]
* I206_101273 (96955698): (RefSeq) uncharacterized protein [K27290]
* I206_103699 (30169669): (RefSeq) uncharacterized protein [K17417]
* I206_100829 (30168867): (RefSeq) 60S ribosomal protein uL3 [K02925]
* I206_102019 (30175258): (RefSeq) 60S ribosomal protein uL4 [K02930]
* I206_102365 (30171081): (RefSeq) 60S ribosomal protein uL18 [K02932]
* I206_105479 (30171987): (RefSeq) 60S ribosomal protein eL6 [K02934]
* I206_106480 (30175654): (RefSeq) 60S ribosomal protein uL30 [K02937]
* I206_102927 (30171647): (RefSeq) 60S ribosomal protein eL8 [K02936]
* I206_100861 (30168834): (RefSeq) 60S ribosomal protein uL2 [K02938]
* I206_104416 (30172372): (RefSeq) 60S ribosomal protein uL6 [K02940]
* I206_103422 (30169943): (RefSeq) 60S ribosomal protein uL16 [K02866]
* I206_105587 (30171881): (RefSeq) 60S ribosomal uL1 domain-containing protein [K02865]
* I206_102187 (30175089): (RefSeq) 60S ribosomal protein uL5 [K02868]
* I206_102959 (30171680): (RefSeq) 60S ribosomal protein uL11 [K02870]
* I206_100056 (30176240): (RefSeq) 60S ribosomal protein eL13 [K02873]
* I206_100007 (30176191): (RefSeq) 60S ribosomal protein uL13 [K02872]
* I206_101986 (30175291): (RefSeq) 60S ribosomal protein eL14 [K02875]
* I206_102960 (30171681): (RefSeq) 60S ribosomal protein eL15 [K02877]
* I206_104959 (30170867): (RefSeq) 60S ribosomal protein uL22 [K02880]
* I206_104650 (30170557): (RefSeq) 60S ribosomal protein eL18 [K02883]
* I206_101977 (30175301): (RefSeq) 60S ribosomal protein eL20 [K02882]
* I206_106091 (30173284): (RefSeq) 60S ribosomal protein eL19 [K02885]
* I206_107556 (30174257): (RefSeq) 60S ribosomal eL21 domain-containing protein [K02889]
* I206_104492 (30170392): (RefSeq) 60S ribosomal protein eL22 [K02891]
* I206_100906 (30168789): (RefSeq) 60S ribosomal protein uL14 [K02894]
* I206_102268 (30176007): (RefSeq) 60S ribosomal protein uL23 [K02893]
* I206_107701 (30174404): (RefSeq) 60S ribosomal protein eL24 [K02896]
* I206_106597 (30175881): (RefSeq) uncharacterized protein [K02896]
* I206_103084 (30170281): (RefSeq) 60S ribosomal protein uL24 [K02898]
* I206_106457 (30175630): (RefSeq) uncharacterized protein [K02901]
* I206_103453 (30169913): (RefSeq) 60S ribosomal protein uL15 [K02900]
* I206_103057 (30170308): (RefSeq) uncharacterized protein [K02903]
* I206_104205 (30172589): (RefSeq) 60S ribosomal protein eL30 [K02908]
* I206_106321 (96955769): (RefSeq) uncharacterized protein [K02910]
* I206_100032 (30176216): (RefSeq) 60S ribosomal protein eL32 [K02912]
* I206_106325 (30175495): (RefSeq) 60S ribosomal protein eL34 [K02915]
* I206_106464 (30175638): (RefSeq) 60S ribosomal protein uL29 [K02918]
* I206_107035 (30173791): (RefSeq) uncharacterized protein [K02917]
* I206_105376 (30172085): (RefSeq) 60S ribosomal protein eL36 [K02920]
* I206_102318 (30176057): (RefSeq) 60S ribosomal protein L37 [K02922]
* I206_103198 (30170166): (RefSeq) 60S ribosomal eL43 domain-containing protein [K02921]
* I206_102928 (30171648): (RefSeq) 60S ribosomal protein eL38 [K02923]
* I206_104004 (30172791): (RefSeq) ubiquitin-60S ribosomal protein L40 [K02927]
* I206_102140 (30175136): (RefSeq) 60S ribosomal protein L44 [K02929]
* I206_105165 (30172294): (RefSeq) 60S ribosomal protein uL10 [K02941]
* I206_106479 (30175653): (RefSeq) ribosomal protein P1 [K02942]
* I206_106802 (30174019): (RefSeq) ribosomal protein P2 [K02943]
* I206_106660 (30175818): (RefSeq) mitochondrial 54S ribosomal uL1m domain-containing protein [K02863]
* I206_107740 (30174443): (RefSeq) mitochondrial 54S ribosomal protein uL2m [K02886]
* I206_107559 (30174260): (RefSeq) mitochondrial 54S ribosomal protein uL3m [K02906]
* I206_103333 (30170030): (RefSeq) mitochondrial 54S ribosomal protein uL4m [K02926]
* I206_102597 (30171320): (RefSeq) mitochondrial 54S ribosomal protein uL5m [K02931]
* I206_107659 (30174363): (RefSeq) uncharacterized protein [K02933]
* I206_103189 (30170176): (RefSeq) mitochondrial 54S ribosomal protein uL10m [K02864]
* I206_105782 (30172971): (RefSeq) mitochondrial 54S ribosomal protein uL11m [K02867]
* I206_106953 (30173874): (RefSeq) mitochondrial 54S ribosomal protein bL12m [K02935]
* I206_103389 (30169976): (RefSeq) mitochondrial 54S ribosomal protein uL13m [K02871]
* I206_105877 (30173066): (RefSeq) mitochondrial 54S ribosomal protein uL15m [K02876]
* I206_104892 (30170801): (RefSeq) mitochondrial 54S ribosomal protein bL17m [K02879]
* I206_102611 (30171334): (RefSeq) mitochondrial 54S ribosomal protein bL19m [K02884]
* I206_105657 (30171810): (RefSeq) mitochondrial 54S ribosomal protein uL22m [K02890]
* I206_101923 (30175355): (RefSeq) mitochondrial 54S ribosomal protein uL23m [K02892]
* I206_100916 (30168779): (RefSeq) uncharacterized protein [K02895]
* I206_106586 (30175892): (RefSeq) mitochondrial 54S ribosomal protein bL27m [K02899]
* I206_105586 (30171882): (RefSeq) uncharacterized protein [K02902]
* I206_102629 (30171351): (RefSeq) mitochondrial 54S ribosomal protein bL32m [K02911]
* I206_104381 (30172407): (RefSeq) mitochondrial 54S ribosomal protein bL34m [K02914]
* I206_101212 (30168480): (RefSeq) ribosomal protein L35 [K02916]
* I206_100943 (30168752): (RefSeq) mitochondrial 54S ribosomal protein bL36m [K02919]
* I206_103898 (30172898): (RefSeq) mitochondrial 54S ribosomal protein mL40 [K17421]
* I206_103695 (30169673): (RefSeq) mitochondrial 54S ribosomal protein mL41 [K17422]
* I206_106039 (30173231): (RefSeq) mitochondrial 54S ribosomal protein mL43 [K17424]
* I206_100282 (30169412): (RefSeq) mitochondrial 54S ribosomal protein mL44 [K17425; EC 3.1.26.-]
* I206_100344 (30169350): (RefSeq) mitochondrial 54S ribosomal protein mL46 [K17427]
* I206_105987 (30173179): (RefSeq) mitochondrial 54S ribosomal protein uL29m [K17428]
* I206_102403 (30171119): (RefSeq) mitochondrial 54S ribosomal protein mL49 [K17430]
* I206_101897 (30175381): (RefSeq) mitochondrial 54S ribosomal protein mL54 [K17435]
* I206_106948 (30173878): (RefSeq) mitochondrial 54S ribosomal protein mL59 [K17438]
* I206_106210 (30173403): (RefSeq) uncharacterized protein [K17439]
* I206_105681 (30171786): (RefSeq) uncharacterized protein [K17440]
